Organism: Petunia axillaris
Source: MapMan bin assignment (PLAZA 5.0)

Genes assigned to this bin (1):
- Peaxi162Scf00016g00727

MapMan bin: Cellular respiration > oxidative phosphorylation > NADH dehydrogenase complex > module Q (electron output) > component NQO9/TYKY
Identifier: 2.4.1.2.4
Parent bin: Cellular respiration > oxidative phosphorylation > NADH dehydrogenase complex > module Q (electron output)
